Organism: Planifilum fulgidum. Proteins placed by automatic annotation (unreviewed entries).

Member: purine-nucleoside phosphorylase (EC 2.4.2.1). Genes: SAMN04488025_10463 (A0A1I2L603)
  a purine 2'-deoxy-D-ribonucleoside + phosphate = a purine nucleobase + 2-deoxy-alpha-D-ribose 1-phosphate [RHEA:36431]

Pathway: purine nucleoside salvage (purine metabolism) in Planifilum fulgidum.
